Proteasome - Mangifera indica (mango)
KEGG pathway minc03050
Organism: Mangifera indica (mango) (Eukaryotes > Plants > Eudicots > Sumac family)
Derived from the reference map by orthology, which does not show that the pathway is active here.
Class: Genetic Information Processing > Folding, sorting and degradation

[Genes]
  123203480: proteasome subunit alpha type-1-B-like [K02725; EC 3.4.25.1]
  123229878: proteasome subunit alpha type-1-B-like [K02725; EC 3.4.25.1]
  123197943: proteasome subunit alpha type-2-A [K02726; EC 3.4.25.1]
  123206677: proteasome subunit alpha type-2-A isoform X1 [K02726; EC 3.4.25.1]
  123225039: proteasome subunit alpha type-2-A [K02726; EC 3.4.25.1]
  123198406: proteasome subunit alpha type-3 [K02727; EC 3.4.25.1]
  123226569: proteasome subunit alpha type-3-like [K02727; EC 3.4.25.1]
  123219474: proteasome subunit alpha type-4-A-like [K02728; EC 3.4.25.1]
  123228345: proteasome subunit alpha type-4-A-like [K02728; EC 3.4.25.1]
  123228464: proteasome subunit alpha type-4-A [K02728; EC 3.4.25.1]
  123210282: proteasome subunit alpha type-5 [K02729; EC 3.4.25.1]
  123218178: proteasome subunit alpha type-5 [K02729; EC 3.4.25.1]
  123193982: proteasome subunit alpha type-6 [K02730; EC 3.4.25.1]
  123218780: proteasome subunit alpha type-6 [K02730; EC 3.4.25.1]
  123199403: proteasome subunit alpha type-7 [K02731; EC 3.4.25.1]
  123210015: proteasome subunit alpha type-7-like [K02731; EC 3.4.25.1]
  123213372: proteasome subunit alpha type-7-like [K02731; EC 3.4.25.1]
  123217219: proteasome subunit beta type-1 [K02732; EC 3.4.25.1]
  123224565: proteasome subunit beta type-1-like [K02732; EC 3.4.25.1]
  123210321: proteasome subunit beta type-2-A [K02734; EC 3.4.25.1]
  123220365: proteasome subunit beta type-2-A-like [K02734; EC 3.4.25.1]
  123202725: proteasome subunit beta type-3-A [K02735; EC 3.4.25.1]
  123207170: proteasome subunit beta type-3-A-like [K02735; EC 3.4.25.1]
  123229953: proteasome subunit beta type-3-A-like [K02735; EC 3.4.25.1]
  123208167: proteasome subunit beta type-4-like [K02736; EC 3.4.25.1]
  123208196: proteasome subunit beta type-4-like [K02736; EC 3.4.25.1]
  123224878: proteasome subunit beta type-4-like [K02736; EC 3.4.25.1]
  123213939: proteasome subunit beta type-5-B-like [K02737; EC 3.4.25.1]
  123217101: proteasome subunit beta type-5-B-like [K02737; EC 3.4.25.1]
  123195327: proteasome subunit beta type-6-like [K02738; EC 3.4.25.1]
  123200781: proteasome subunit beta type-6 [K02738; EC 3.4.25.1]
  123196681: proteasome subunit beta type-7-B-like [K02739; EC 3.4.25.1]
  123222541: proteasome subunit beta type-7-B [K02739; EC 3.4.25.1]
  123196363: 26S proteasome non-ATPase regulatory subunit 2 homolog A [K03028]
  123203043: 26S proteasome non-ATPase regulatory subunit 14 homolog [K03030]
  123229435: 26S proteasome non-ATPase regulatory subunit 14 homolog [K03030]
  123211407: 26S proteasome non-ATPase regulatory subunit 1 homolog A-like [K03032]
  123195899: 26S proteasome non-ATPase regulatory subunit 12 homolog A-like [K03035]
  123194672: 26S proteasome regulatory subunit N6 [K03036]
  123211234: 26S proteasome regulatory subunit N7 [K03037]
  123196830: 26S proteasome non-ATPase regulatory subunit 13 homolog B-like [K03039]
  123224409: 26S proteasome non-ATPase regulatory subunit 13 homolog A [K03039]
  123219615: 26S proteasome regulatory subunit 7 [K03061]
  123195109: 26S proteasome regulatory subunit N13 [K06691]
  123193926: 26S proteasome non-ATPase regulatory subunit 9-like isoform X1 [K06693]
  123200075: 26S proteasome non-ATPase regulatory subunit 9-like isoform X1 [K06693]
  123205313: proteasome activator subunit 4 [K06699]
  123208499: proteasome inhibitor subunit 1 (PI31) [K06700]
  123195633: protein DELETION OF SUV3 SUPPRESSOR 1(I)-like [K10881]
  123204176: protein DSS1 HOMOLOG ON CHROMOSOME V-like [K10881]
  123206518: protein DSS1 HOMOLOG ON CHROMOSOME V-like [K10881]
  123212105: protein DSS1 HOMOLOG ON CHROMOSOME V-like [K10881]
